CTP biosynthesis via de novo pathway in Tepidanaerobacter acetatoxydans Re1

Class: Pyrimidine metabolism. Proteins placed by automatic annotation (unreviewed entries).

Sub-pathway: UDP from UMP (UMPK route)
Step 1 of 1: UMP kinase (EC 2.7.4.22). Genes: pyrH (TEPIRE1_1367, F4LU72)
  UMP + ATP = UDP + ADP [RHEA:24400]

Sub-pathway: CTP from UDP
Step 2 of 2: CTP synthase (glutamine hydrolyzing) (EC 6.3.4.2). Genes: pyrG (TEPIRE1_2644, F4LTW1)
  UTP + L-glutamine + ATP + H2O = CTP + L-glutamate + ADP + phosphate + 2 H(+) [RHEA:26426]
  L-glutamine + H2O = L-glutamate + NH4(+) [RHEA:15889]
  UTP + NH4(+) + ATP = CTP + ADP + phosphate + 2 H(+) [RHEA:16597]
